Organism: Neomonachus schauinslandi. Proteins placed by automatic annotation (unreviewed entries).

Sub-pathway: xanthine from guanine
Step 1 of 1: guanine deaminase (EC 3.5.4.3). Genes: GDA (A0A2Y9HE34)
  guanine + H2O + H(+) = xanthine + NH4(+) [RHEA:14665]

Pathway: guanine degradation (purine metabolism) in Neomonachus schauinslandi.
